Polypeptide chain elongation in Algoriphagus sanaruensis

Class: Protein biosynthesis. Proteins placed by automatic annotation (unreviewed entries).

Other members. Genes: efp (AO498_09435, A0A142END6)
